Lysine biosynthesis - Paenimyroides ceti
KEGG pathway pcet00300
Organism: Paenimyroides ceti (Prokaryotes > Bacteria > Bacteroidota > Paenimyroides)
The steps and any description are KEGG's general ones. This genome's genes are matched to them by orthology.
Only part of this genome's gene assignments is listed here.
Class: Metabolism > Amino acid metabolism

[Reactions]
  L-Aspartate => 4-Phospho-L-aspartate. ATP + L-Aspartate <=> ADP + 4-Phospho-L-aspartate (R00480, EC 2.7.2.4). Catalysed by bifunctional aspartokinase / homoserine dehydrogenase 1: thrA (ACKVMI_09270).
  (2S,4S)-4-Hydroxy-2,3,4,5-tetrahydrodipicolinate => 2,3,4,5-Tetrahydrodipicolinate. 2,3,4,5-Tetrahydrodipicolinate + NAD+ + H2O <=> (2S,4S)-4-Hydroxy-2,3,4,5-tetrahydrodipicolinate + NADH + H+ (R04198, EC 1.17.1.8). Catalysed by 4-hydroxy-tetrahydrodipicolinate reductase: dapB (ACKVMI_01600), dapB (ACKVMI_05600).
  (2S,4S)-4-Hydroxy-2,3,4,5-tetrahydrodipicolinate => 2,3,4,5-Tetrahydrodipicolinate. 2,3,4,5-Tetrahydrodipicolinate + NADP+ + H2O <=> (2S,4S)-4-Hydroxy-2,3,4,5-tetrahydrodipicolinate + NADPH + H+ (R04199, EC 1.17.1.8). Catalysed by 4-hydroxy-tetrahydrodipicolinate reductase: dapB.
  L-Homoserine <=> L-Aspartate 4-semialdehyde. L-Homoserine + NAD+ <=> L-Aspartate 4-semialdehyde + NADH + H+ (R01773, EC 1.1.1.3). Catalysed by bifunctional aspartokinase / homoserine dehydrogenase 1: thrA.
  L-Homoserine <=> L-Aspartate 4-semialdehyde. L-Homoserine + NADP+ <=> L-Aspartate 4-semialdehyde + NADPH + H+ (R01775, EC 1.1.1.3). Catalysed by bifunctional aspartokinase / homoserine dehydrogenase 1: thrA.
